A KEGG organism pathway
Organism: Ziziphus jujuba (Chinese jujube) (Eukaryotes > Plants > Eudicots > Buckthorn family)
Genes are placed on KEGG's reference pathway by orthology. The organism may not use every step.

## Reactions
Phosphatidylcholine <=> Arachidonate. Phosphatidylcholine + H2O <=> 1-Acyl-sn-glycero-3-phosphocholine + Arachidonate (R01317, EC 3.1.1.4). Catalysed by secretory phospholipase A2: 107432157; TAG lipase / steryl ester hydrolase / phospholipase A2 / LPA acyltransferase: 107433789.
Prostaglandin H2 <=> Prostaglandin E2 (R02265, EC 5.3.99.3). Catalysed by microsomal prostaglandin-E synthase 2: 107409466, 107418554.
Prostaglandin E2 => Prostaglandin F2alpha. Prostaglandin F2alpha + NADP+ <=> Prostaglandin E2 + NADPH + H+ (R02581, EC 1.1.1.184, 1.1.1.189). Catalysed by carbonyl reductase 1: 107406898, 107423505.
Leukotriene A4 => Leukotriene B4. Leukotriene A4 + H2O <=> Leukotriene B4 (R03057, EC 3.3.2.6). Catalysed by leukotriene-A4 hydrolase: 107413610, 125421299.
Leukotriene C4 => Leukotriene D4. Leukotriene C4 + H2O <=> Leukotriene D4 + L-Glutamate (R09875, EC 3.4.19.14). Catalysed by gamma-glutamyltranspeptidase / glutathione hydrolase / leukotriene-C4 hydrolase: 107425414, 107425418, 107425421, 107432767, 107432775, 107432786, 107432818.

The pathway described above: Arachidonic acid metabolism - Ziziphus jujuba (Chinese jujube)
KEGG pathway zju00590
Class: Metabolism > Lipid metabolism
